One subsystem of KBase model GCF_000016325.1, a genome-scale metabolic model of Enterobacter sp. 638: 3 reactions and 3 genes.
The model file names no subsystems; reactions are grouped by the subsystem or pathway that their identifiers have in BiGG, VMH, KEGG or MetaCyc, so a group may be only a fragment of its pathway.

1. UDP-N-acetylmuramate:L-alanine ligase (ADP-forming), EC 6.3.2.8
   ATP + L-Alanine + UDP-MurNAc => ADP + Phosphate + H+ + UDP-N-acetylmuramoyl-L-alanine  (cytosol)
   Genes: ENT638_RS03310
   KEGG R03193

2. UDP-N-acetylmuramoyl-L-alanine:D-glutamate ligase(ADP-forming), EC 6.3.2.9
   ATP + D-Glutamate + UDP-N-acetylmuramoyl-L-alanine => ADP + Phosphate + H+ + UDP-N-acetylmuramoyl-L-alanyl-D-glutamate  (cytosol)
   Genes: ENT638_RS03295
   KEGG R02783

3. glutamate racemase, EC 5.1.1.3
   L-Glutamate <=> D-Glutamate  (cytosol)
   Genes: ENT638_RS20760
   KEGG R00260

Subsystem: D-Glutamine and D-glutamate metabolism